# Carbohydrate metabolism > starch metabolism > degradation > hydrolysis and phosphorolysis > amylase activities

Organism: Cyanidioschyzon merolae
Source: MapMan bin assignment (Mercator4 X4, Ensembl Plants 39)

Carbohydrate metabolism > starch metabolism > degradation > hydrolysis and phosphorolysis > amylase activities > beta amylase (1):
CYME_CMJ087C

Identifier: 3.2.2.3.1
Parent bin: Carbohydrate metabolism > starch metabolism > degradation > hydrolysis and phosphorolysis
Child terms with annotated genes: Carbohydrate metabolism > starch metabolism > degradation > hydrolysis and phosphorolysis > amylase activities > beta amylase (1)
